# Betalain biosynthesis - Gossypium hirsutum (upland cotton)
KEGG pathway ghi00965
Organism: Gossypium hirsutum (upland cotton) (Eukaryotes > Plants > Eudicots > Mallow family)
Derived from the reference map by orthology, which does not show that the pathway is active here.
Class: Metabolism > Biosynthesis of other secondary metabolites

Betalains are water-soluble nitrogen-containing pigments that are present in plants belonging to the order Caryophyllales (such as cactus and amaranth families) and in higher fungi. They contain betalamic acid as the chromophore and are classified into two types: betacyanins and betaxanthins. Betacyanins contain a cyclo-DOPA residue and exhibit red/violet coloration, while betaxanthins contain different amino acids or amino side chains and exhibit a yellow/orange coloration. The condensation of betalamic acid with amino acids (including cyclo-DOPA or amines) in plants is a spontaneous reaction, not an enzyme-catalyzed reaction.

Reactions:
- 3,4-Dihydroxy-L-phenylalanine => 4,5-seco-Dopa. 3,4-Dihydroxy-L-phenylalanine + Oxygen <=> 4,5-seco-Dopa (R08836, EC 1.13.11.-). Catalysed by 4,5-DOPA dioxygenase extradiol: 121216279.
- 3,4-Dihydroxy-L-phenylalanine => Dopamine. 3,4-Dihydroxy-L-phenylalanine <=> Dopamine + CO2 (R02080, EC 4.1.1.28). Catalysed by aromatic-L-amino-acid/L-tryptophan decarboxylase: 107895446, 107922385, 107928801, 107934214, 107952740, 107953442, 121203656, 121232334.
